AGORA2 Micrococcus luteus trpE16, a genome-scale metabolic model of Micrococcus luteus trpE16: subsystems with one or two reactions
Reactions are grouped by the subsystem they have in other AGORA2 strains.

Carbon fixation pathways in prokaryotes
- 3-hydroxypropanoyl-CoA(4-) ⇌ H2O + acryloyl-CoA(4-) in the cytoplasm. 3-Hydroxypropionyl-CoA hydro-lyase, encoded by Micrococcus_luteus_trpE16__.RAST.CDS.2004 or Micrococcus_luteus_trpE16__.RAST.CDS.1944 or Micrococcus_luteus_trpE16__.RAST.CDS.284 or Micrococcus_luteus_trpE16__.RAST.CDS.1280 or Micrococcus_luteus_trpE16__.RAST.CDS.2007.

Pentose and glucuronate interconversions
- L-arabinitol + NADP+ ⇌ L-arabinose + H+ + NADPH in the cytoplasm. L-arabinitol:NADP oxidoreductase (EC 1.1.1.21), encoded by Micrococcus_luteus_trpE16__.RAST.CDS.662.

Biotin metabolism
- Holocarboxylase (biotin covalent bound to Lys residue of apoC) + ATP + Bicarbonate → ADP + Carboxybiotin-carboxyl-carrier protein + H+ + phosphate in the cytoplasm. biotin-carboxyl-carrier-protein:carbon-dioxide ligase (ADP-forming), encoded by unknown gene and (Micrococcus_luteus_trpE16__.RAST.CDS.1910 or Micrococcus_luteus_trpE16__.RAST.CDS.561 or Micrococcus_luteus_trpE16__.RAST.CDS.680) and (Micrococcus_luteus_trpE16__.RAST.CDS.680 or Micrococcus_luteus_trpE16__.RAST.CDS.1910 or Micrococcus_luteus_trpE16__.RAST.CDS.561) and unknown gene.
- S-Adenosyl-L-methionine + Dethiobiotin + Sulfur → Biotin + 5-Deoxyadenosine + H+ + L-methionine in the cytoplasm. Biotin synthase (EC 2.8.1.6), encoded by Micrococcus_luteus_trpE16__.RAST.CDS.217.

Galactose metabolism
- D-Glucose 1-phosphate + H+ + UTP ⇌ Diphosphate + UDPglucose in the cytoplasm. UTP-Glucose-1-Phosphate Uridylyltransferase (EC 2.7.7.9), encoded by Micrococcus_luteus_trpE16__.RAST.CDS.875.
- UDPglucose ⇌ UDP-D-galactose(2-) in the cytoplasm. UDPglucose 4-Epimerase (EC 5.1.3.2), encoded by Micrococcus_luteus_trpE16__.RAST.CDS.1668 or Micrococcus_luteus_trpE16__.RAST.CDS.1667 or Micrococcus_luteus_trpE16__.RAST.CDS.567.

tRNA Charging
- L-Glutamyl-tRNA(Glu) + H+ + NADPH → L-Glutamate 1-semialdehyde + NADP+ + tRNA (Glu) in the cytoplasm. glutamyl-tRNA reductase (EC 1.2.1.70), encoded by Micrococcus_luteus_trpE16__.RAST.CDS.1511.
- ATP + L-glutamate + tRNA (Glu) → AMP + L-Glutamyl-tRNA(Glu) + Diphosphate in the cytoplasm. Glutamyl-tRNA synthetase (EC 6.1.1.17), encoded by Micrococcus_luteus_trpE16__.RAST.CDS.854.

Tetrahydrobiopterin metabolism
- GTP + H2O → 7,8-dihydroneopterin 3-triphosphate(4-) + Formate + H+ in the cytoplasm. GTP Cyclohydrolase I (EC 3.5.4.16), encoded by Micrococcus_luteus_trpE16__.RAST.CDS.124.
- 4a-hydroxytetrahydrobiopterin → 6,7-dihydrobiopterin + H2O in the cytoplasm. Tetrahydrobiopterin-4A-Carbinolamine Dehydratase, encoded by Micrococcus_luteus_trpE16__.RAST.CDS.2255.

Miscellaneous
- CO2 + H2O ⇌ H+ + Bicarbonate in the cytoplasm. Carboxylic Acid Dissociation (EC 4.2.1.1), encoded by Micrococcus_luteus_trpE16__.RAST.CDS.510.

Squalene and cholesterol synthesis
- Isopentenyl diphosphate ⇌ Dimethylallyl diphosphate in the cytoplasm. Isopentenyl-Diphosphate D-Isomerase (EC 5.3.3.2), encoded by Micrococcus_luteus_trpE16__.RAST.CDS.2116.

Nitrogen metabolism
- NADH + 2 Nitric oxide + 2 O2 → H+ + NAD+ + 2 Nitrate in the cytoplasm. nitric oxide dioxygenase (EC 1.14.12.17), encoded by Micrococcus_luteus_trpE16__.RAST.CDS.351.
- NADPH + 2 Nitric oxide + 2 O2 → H+ + NADP+ + 2 Nitrate in the cytoplasm. nitric oxide dioxygenase (EC 1.14.12.17), encoded by Micrococcus_luteus_trpE16__.RAST.CDS.351.

Oxidative phosphorylation
- H2O + Diphosphate → H+ + 2 phosphate in the cytoplasm. Inorganic Diphosphatase (EC 3.6.1.1), encoded by Micrococcus_luteus_trpE16__.RAST.CDS.117.

Lipoate metabolism
- ATP + Lipoate ⇌ lipoyl-AMP(1-) + Diphosphate in the cytoplasm. RE1944 (EC 2.3.1.65), encoded by Micrococcus_luteus_trpE16__.RAST.CDS.1145 or Micrococcus_luteus_trpE16__.RAST.CDS.1041.

Plant polysaccharide degradation
- H2O + Sucrose → D-Fructose + D-glucose in the cytoplasm. sucrose hydrolyzing enzyme (EC 3.2.1.26), no gene assigned.

Others
- H2O + Peptide-L-methionine + Oxidized thioredoxin ⇌ Peptide-L-methionine (R)-S-oxide + Reduced thioredoxin in the cytoplasm. Peptide-methionine thioredoxin-disulfide S-oxidoreductase, encoded by Micrococcus_luteus_trpE16__.RAST.CDS.1277.